Organism: Ditibartonella choladocola. Proteins placed by automatic annotation (unreviewed entries).

Member: 7-cyano-7-deazaguanine synthase (EC 6.3.4.20). Genes: queC (BBC0122_011830, A0A1U9MHV2)
  7-carboxy-7-carbaguanine + NH4(+) + 2 ATP = 7-cyano-7-carbaguanine + 2 AMP + 2 diphosphate + 2 H(+) [RHEA:27982]

Pathway: 7-cyano-7-deazaguanine biosynthesis (purine metabolism) in Ditibartonella choladocola.
